Organism: Avibacterium volantium. Proteins placed by automatic annotation (unreviewed entries).

Sub-pathway: L-leucine from 3-methyl-2-oxobutanoate
Step 1 of 4: 2-isopropylmalate synthase (EC 2.3.3.13). Genes: leuA (NCTC3438_00654, A0A3S4GYF9)
  3-methyl-2-oxobutanoate + acetyl-CoA + H2O = (2S)-2-isopropylmalate + CoA + H(+) [RHEA:21524]
Step 2 of 4: 3-isopropylmalate dehydratase (EC 4.2.1.33). Genes: leuD1 (NCTC3438_00651, A0A447SP29), leuC (NCTC3438_00652, A0A447SQ04)
  (2R,3S)-3-isopropylmalate = (2S)-2-isopropylmalate [RHEA:32287]
Step 3 of 4: 3-isopropylmalate dehydrogenase (EC 1.1.1.85). Genes: leuB (NCTC3438_00653, A0A3S4H4G7)
  (2R,3S)-3-isopropylmalate + NAD(+) = 4-methyl-2-oxopentanoate + CO2 + NADH [RHEA:32271]
Step 4 of 4: branched-chain-amino-acid transaminase (EC 2.6.1.42). Genes: ilvE (NCTC3438_01578, A0A447SRX9)
  L-isoleucine + 2-oxoglutarate = (S)-3-methyl-2-oxopentanoate + L-glutamate [RHEA:24801]
  L-valine + 2-oxoglutarate = 3-methyl-2-oxobutanoate + L-glutamate [RHEA:24813]
  L-leucine + 2-oxoglutarate = 4-methyl-2-oxopentanoate + L-glutamate [RHEA:18321]

Pathway: L-leucine biosynthesis (amino-acid biosynthesis) in Avibacterium volantium.
